Pathway: ABC transporters - Streptococcus gallolyticus UCN34
KEGG pathway sga02010
Organism: Streptococcus gallolyticus UCN34 (Prokaryotes > Bacteria > Bacilli > Streptococcus)
The steps and any description are KEGG's general ones. This genome's genes are matched to them by orthology.
Class: Environmental Information Processing > Membrane transport

## Interactions and regulation (reference wiring, genes placed by orthology)
Key: -> activation, -| inhibition, => induced expression, =| repressed expression, --- binding, -+- dissociation, ..> indirect effect, -/- lost interaction, ... state change.
Orthophosphate is linked to the complex of GALLO_1145 [pstB]/GALLO_1146 [pstB]/GALLO_1963 [pstB] + GALLO_1147 [pstA]/GALLO_1964 [pstA] + GALLO_1148 [pstC]/GALLO_1965 [pstC] + GALLO_1149 [pstS]/GALLO_1966 [pstS] (relation type not given)
L-Glutamine is linked to the complex of GALLO_1406 [glnQ] + GALLO_1405 [glnH] (relation type not given)
Alkanesulfonate is linked to putative ABC transporter (relation type not given)
L-Aspartate/L-Glutamate/L-Glutamine is linked to the complex of GALLO_1556 [peb1A] + GALLO_1557 [peb1B]/GALLO_1558 [peb1B] + GALLO_1555 [peb1C] (relation type not given)
Spermidine/Putrescine is linked to the complex of GALLO_1227 [potA] + GALLO_1226 [potB] + GALLO_1225 [potC] + GALLO_1224 [potD] (relation type not given)
L-Cystine is linked to the complex of GALLO_0416 [tcyC] + GALLO_0415 [tcyB] + GALLO_0414 [tcyA]/GALLO_1845 [tcyA] (relation type not given)
L-Cystine is linked to the complex of GALLO_1271 [tcyN] + GALLO_1272 [tcyM] + GALLO_1273 [tcyL] + GALLO_1274 [tcyK] + GALLO_1270 [tcyJ] (relation type not given)
L-Arginine/L-Lysine/L-Histidine is linked to the complex of GALLO_1392 [artP]/GALLO_1394 [artP]/GALLO_1395 [artP] + GALLO_0617 [artQ] + GALLO_0618 [artR] (relation type not given)
Maltose/Maltodextrin is linked to GALLO_0175 [msmX] (relation type not given)
Betaine/Choline/L-Proline is linked to the complex of GALLO_1283 [opuA] + GALLO_1282 [opuBD]/GALLO_1285 [opuBD] + GALLO_1284 [opuC] (relation type not given)
Galactose oligosaccharide/Cyclomaltodextrin/Maltodextrin is linked to the complex of GALLO_0175 [msmX] + GALLO_0756 [ganQ]/GALLO_1401 [ganQ] + GALLO_0755 [ganP]/GALLO_1400 [ganP] + GALLO_0754 [cycB]/GALLO_1399 [cycB] (relation type not given)
L-Lysine is linked to the complex of GALLO_0312 [lysY] + GALLO_0313 [lysX1] (relation type not given)
L-Valine/L-Leucine/L-Isoleucine is linked to the complex of GALLO_1756 [livF] + GALLO_1757 [livG] + GALLO_1758 [livM] + GALLO_1759 [livH] + GALLO_1760 [livK] (relation type not given)
Bacitracin is linked to the complex of GALLO_1090 [braD] + GALLO_1089 [braE] (relation type not given)
Melibiose/Raffinose/Isomaltotriose is linked to the complex of GALLO_0175 [msmX] + GALLO_0165 [msmG]/GALLO_0194 [msmG] + GALLO_0164 [msmF]/GALLO_0193 [msmF] + GALLO_0163 [msmE]/GALLO_0192 [msmE] (relation type not given)
Mannitol/D-Sorbitol is linked to GALLO_0175 [msmX] (relation type not given)
D-Methionine is linked to the complex of GALLO_1842 [metN]/GALLO_2132 [metN] + GALLO_1841 [metI]/GALLO_2131 [metI] + GALLO_1844 [metQ]/GALLO_2130 [metQ] (relation type not given)
Sucrose/Maltose/alpha,alpha-Trehalose is linked to GALLO_0175 [msmX] (relation type not given)
Oligopeptide is linked to the complex of GALLO_0328 [oppF] + GALLO_0327 [oppD] + GALLO_0326 [oppC] + GALLO_0325 [oppB] + GALLO_0324 [oppA]/GALLO_1412 [oppA]/GALLO_1413 [oppA] (relation type not given)
Cellobiose is linked to GALLO_0175 [msmX] (relation type not given)
alpha-1,5-L-Arabinobiose/alpha-1,5-L-Arabinotriose/alpha-1,5-L-Arabinotetraose is linked to GALLO_0175 [msmX] (relation type not given)
Chitobiose is linked to GALLO_0175 [msmX] (relation type not given)
D-Glucose/D-Mannose is linked to GALLO_0175 [msmX] (relation type not given)
Adenosine/Inosine/Uridine is linked to the complex of GALLO_1136 [bmpA] + GALLO_1133 [nupC] + GALLO_1135 [nupA] + GALLO_1134 [nupB] (relation type not given)
Zinc cation is linked to the complex of GALLO_0080 [znuC] + GALLO_0081 [znuB] + GALLO_0737 [znuA] (relation type not given)
Fe2+/Fe3+/Copper is linked to the complex of GALLO_2046 [mtsB] + GALLO_2045 [mtsC] + GALLO_2047 [mtsA] (relation type not given)
AI-2/D-Ribose/D-Xylose is linked to GALLO_0113 [rbsB] (relation type not given)
Biotin is linked to GALLO_1527 [bioY]/GALLO_1914 [bioY]/GALLO_2101 [bioY] (relation type not given)
Biotin is linked to the complex of GALLO_1083 [ecfT] group (GALLO_1083 [ecfT], GALLO_1168 [ecfT], GALLO_1833 [ecfT], GALLO_2245 [ecfT]) + putative ABC transporter + GALLO_1527 [bioY]/GALLO_1914 [bioY]/GALLO_2101 [bioY] + GALLO_2246 [ecfA2] (relation type not given)

## Genes
putative ABC transporter (GALLO_1921): substrate-binding protein [K15553]
putative ABC transporter (GALLO_1920): permease protein [K15554]
putative ABC transporter (GALLO_1919): ATP-binding protein [K15555; EC 7.6.2.14]
GALLO_1224: spermidine/putrescine ABC transporter, spermidine/putrescine-binding protein [K11069]
GALLO_1225: spermidine/putrescine ABC transporter, permease protein [K11070]
GALLO_1226: spermidine/putrescine ABC transporter permease protein [K11071]
GALLO_1227: spermidine/putrescine ABC transporter, ATP-binding protein [K11072; EC 7.6.2.11]
GALLO_1284: Putative proline/glycine betaine ABC transporter substrate-binding protein [K05845]
GALLO_1282: putative proline/glycine betaine ABC transporter, permease protein [K05846]
GALLO_1285: putative proline/glycine betaine ABC transporter, membrane protein [K05846]
GALLO_1283: putative proline/glycine betaine ABC transporter ATP-binding protein [K05847; EC 7.6.2.9]
GALLO_0175: putative multiple sugar-binding ABC transporter, ATP-binding protein [K10112; EC 7.5.2.-]
GALLO_0754: putative sugar ABC transporter substrate-binding protein [K15770]
GALLO_1399: putative maltose/maltodextrin ABC transporter, sugar-binding protein MalX [K15770]
GALLO_0755: putative sugar ABC transporter, permease protein [K15771]
GALLO_1400: putative maltose/maltodextrin ABC transporter, permease protein MalF [K15771]
GALLO_0756: putative sugar ABC transporter, permease protein [K15772]
GALLO_1401: putative maltose/maltodextrin ABC transporter, MalG permease [K15772]
GALLO_0163: putative sugar ABC transporter, sugar binding lipoprotein [K10117]
GALLO_0192: Putative multiple sugar-binding ABC transporter, sugar-binding protein MsmE precursor [K10117]
GALLO_0164: putative sugar ABC transporter, permease protein [K10118]
GALLO_0193: Putative multiple sugar-binding ABC transporter (permease protein MsmF) [K10118]
GALLO_0165: putative sugar ABC transporter, permease protein [K10119]
GALLO_0194: Putative multiple sugar-binding ABC transporter, permease protein (MsmG) [K10119]
GALLO_1136: Putative ABC transporter, substrat-binding protein [K07335]
GALLO_1134: Putative ABC transporter sugar permease protein [K23535]
GALLO_1133: Putative ABC transporter sugar permease protein [K23536]
GALLO_1135: Putative ABC transporter, ATP-binding protein [K23537]
GALLO_0113: putative ABC transporter, sugar binding protein [K10439]
GALLO_1149: Putative ABC transporter, phosphate-binding protein [K02040]
GALLO_1966: putative phosphate ABC transporter, phosphate-binding protein [K02040]
GALLO_1148: Putative phosphate ABC transporter, permease protein [K02037]
GALLO_1965: putative phosphate ABC transporter, permease protein [K02037]
GALLO_1147: Putative phosphate ABC transporter, permease protein [K02038]
GALLO_1964: Putative phosphate ABC transporter, permease protein [K02038]
GALLO_1145: Putative phosphate ABC transporter, ATP-binding protein [K02036; EC 7.3.2.1]
GALLO_1146: Putative phosphate ABC transporter, ATP-binding protein [K02036; EC 7.3.2.1]
GALLO_1963: putative phosphate ABC transporter, ATP-binding protein [K02036; EC 7.3.2.1]
GALLO_1405: putative amino acid ABC transporter, amino acid-binding/permease protein [K10036]
GALLO_1406: putative amino acid ABC transporter, ATP-binding protein [K10038; EC 7.4.2.1]
GALLO_1556: Putative ABC transporter, amino acid binding protein [K10039]
GALLO_1557: Putative amino acid ABC transporter, permease protein [K10040]
GALLO_1558: Putative amino acid ABC transporter, integral membrane protein [K10040]
GALLO_1555: Putative amino acid ABC transporter, ATP-binding protein [K10041; EC 7.4.2.1]
GALLO_0414: putative amino acid ABC transporter substrate binding protein [K02424]
GALLO_1845: putative amino acid ABC transporter, substrate-binding protein [K02424]
GALLO_0415: putative amino acid ABC transporter permease protein [K10009]
GALLO_0416: putative amino acid ABC transporter, ATP-binding protein [K10010; EC 7.4.2.1]
GALLO_1270: putative amino acid ABC transporter, substrate binding protein [K16956]
GALLO_1274: putative amino acid ABC transporter, substrate binding protein [K16957]
GALLO_1273: putative amino acid ABC transporter, permease protein [K16958]
GALLO_1272: putative amino acid ABC transporter, permease protein [K16959]
GALLO_1271: putative amino acid ABC transporter, ATP-binding protein [K16960; EC 7.4.2.1]
GALLO_1392: putative amino acid transporter, amino acid-binding protein [K23059]
GALLO_1394: putative amino acid ABC transporter (binding protein) [K23059]
GALLO_1395: putative amino acid transporter, amino acid-binding protein [K23059]
GALLO_0617: Putative amino acid ABC transporter, permease protein [K17077]
GALLO_0618: Putative amino acid ABC transporter, ATP-binding protein [K23060; EC 7.4.2.1]
GALLO_0313: putative ABC transporter amino acid-binding protein/amino acid ABC transporter permease protein [K17073]
GALLO_0312: putative amino acid ABC transporter, ATP-binding protein [K17076]
GALLO_1760: putative amino acid ABC transporter, amino acid-binding protein [K01999]
GALLO_1759: putative amino acid ABC transporter, membrane protein [K01997]
GALLO_1758: putative amino acid ABC transporter permease protein [K01998]
GALLO_1757: putative amino acid ABC transporter, ATP-binding protein [K01995]
GALLO_1756: putative amino acid ABC transporter, ATP-binding protein [K01996]
GALLO_1844: putative ABC transporter substrate binding protein [K02073]
GALLO_2130: putative ABC-type metal ion transport system, binding protein [K02073]
GALLO_1841: putative ABC transporter permease protein [K02072]
GALLO_2131: putative ABC-type metal ion transport system, permease component [K02072]
GALLO_1842: putative ABC transporter, ATP-binding protein [K02071]
GALLO_2132: putative ABC-type metal ion transport system, ATP-binding component [K02071]
GALLO_0324: putative oligopeptide ABC transporter, substrate-binding protein [K15580]
GALLO_1412: putative ABC transporter, substrate-binding protein [K15580]
GALLO_1413: putative ABC transporter, substrate-binding protein [K15580]
GALLO_0325: putative oligopeptide ABC transporter, permease protein [K15581]
GALLO_0326: putative oligopeptide ABC transporter, permease protein [K15582]
GALLO_0327: putative oligopeptide ABC transporter, ATP-binding protein [K15583]
GALLO_0328: putative oligopeptide ABC transporter, ATP-binding protein [K10823]
GALLO_0737: putative metal (zinc) ABC transporter, zinc-binding protein [K09815]
GALLO_0081: putative cation ABC transporter (permease) [K09816]
GALLO_0080: putative cation ABC transporter, ATP-binding protein [K09817; EC 7.2.2.20]
GALLO_2047: Putative manganese ABC transporter, substrate-binding liprotein and adhesin [K11704]
GALLO_2045: Putaitve manganese ABC transporter (permease component) [K11705]
GALLO_2046: Putative manganese ABC transporter (ATP-binding protein) [K11706]
GALLO_1527: conserved hypothetical protein (BioY) [K03523]
GALLO_1914: putative protein of BioY family [K03523]
GALLO_2101: conserved hypothetical protein (BioY family) [K03523]
GALLO_1083: putative ABC transporter, permease protein [K16785]
GALLO_1168: Putative ABC transporter, permease protein [K16785]
GALLO_1833: putative cobalt ABC transporter, permease component [K16785]
GALLO_2245: putative ABC transporter, permease protein [K16785]
putative ABC transporter (GALLO_2247): ATP-binding protein [K16786; EC 7.-.-.-]
GALLO_2246: putative ABC transporter, ATP-binding protein [K16787; EC 7.-.-.-]
GALLO_2076: putative ABC transporter, ATP-binding protein [K11050]
GALLO_1106: putative lantibiotic ABC transporter, membrane protein [K20491]
GALLO_1105: putative lantibiotic transport-associated permease protein [K20492]
GALLO_1107: putative lantibiotic ABC transporter, ATP-binding protein [K20490]
GALLO_1089: putative ABC transporter, permease protein [K19084]
GALLO_1090: putative ABC transporter, ATP-binding protein [K19083]
ftsX (GALLO_1498): Cell division protein FtsX [K09811]
ftsE (GALLO_1499): cell-division ATP-binding protein FtsE [K09812]
GALLO_1080: putative ABC transporter, ATP-binding/permease protein [K14698; EC 7.-.-.-]
GALLO_1081: putative ABC transporter, ATP-binding/permease protein [K14699; EC 7.-.-.-]
GALLO_0547: putative ABC transporter, ATP-binding/permease protein [K18889]
GALLO_0548: putative ABC transporter, ATP-binding/permease protein [K18890]
GALLO_0864: Putative ABC-type multidrug transport system, ATPase and permease components [K18887]
GALLO_1041: putative ABC transporter, ATP-binding/permease protein [K18887]
GALLO_1289: putative multidrug ABC exporter, ATP binding/membrane-spanning protein [K18887]
GALLO_1300: putative ABC transporter, ATP-binding/permease protein [K18887]
GALLO_0865: Putative ABC-type multidrug transport system, ATPase and permease components [K18888]
GALLO_1042: putative ABC transporter, ATP-binding/permease protein [K18888]
GALLO_1288: putative multidrug ABC exporter, ATP binding/membrane-spanning protein [K18888]
GALLO_1299: putative ABC transporter, ATP-binding/permease protein [K18888]
GALLO_2023: putative bacteriocin ABC transporter ATP binding/permease protein [K20344]
